Pathway: Biosynthesis of various siderophores - Brevibacillus humidisoli
KEGG pathway bhui00975
Organism: Brevibacillus humidisoli (Prokaryotes > Bacteria > Bacilli > Brevibacillus)
The steps and any description are KEGG's general ones. This genome's genes are matched to them by orthology.
Class: Metabolism > Biosynthesis of other secondary metabolites

Reactions
* L-2,3-Diaminopropanoate + Citrate => 2-[(L-Alanin-3-ylcarbamoyl)methyl]-2-hydroxybutanedioate. ATP + L-2,3-Diaminopropanoate + Citrate <=> AMP + Diphosphate + 2-[(L-Alanin-3-ylcarbamoyl)methyl]-2-hydroxybutanedioate (R12308, EC 6.3.2.54). Catalysed by L-2,3-diaminopropanoate---citrate ligase: LOK74_15440.
* 2-[(2-Aminoethylcarbamoyl)methyl]-2-hydroxybutanedioate => 2-[(L-Alanin-3-ylcarbamoyl)methyl]-3-(2-aminoethylcarbamoyl)-2-hydroxypropanoate. ATP + 2-[(2-Aminoethylcarbamoyl)methyl]-2-hydroxybutanedioate + L-2,3-Diaminopropanoate <=> AMP + Diphosphate + 2-[(L-Alanin-3-ylcarbamoyl)methyl]-3-(2-aminoethylcarbamoyl)-2-hydroxypropanoate (R12311, EC 6.3.2.55). Catalysed by 2-[(L-alanin-3-ylcarbamoyl)methyl]-3-(2-aminoethylcarbamoyl)-2-hydroxypropanoate/diaminobutyryl-citryl-ethanolamine synthase: LOK74_15455.
* Links L-Aspartate 4-semialdehyde and L-2,4-Diaminobutanoate. L-Glutamate + L-Aspartate 4-semialdehyde <=> 2-Oxoglutarate + L-2,4-Diaminobutanoate (R06977, EC 2.6.1.76). Catalysed by diaminobutyrate-2-oxoglutarate transaminase: ectB (LOK74_01075), LOK74_15445.

Other genes on the map
* LOK74_15450: IucA/IucC family protein [K23375; EC 6.3.2.56, 6.3.2.-]
